L-valine biosynthesis in Sphingobium ummariense RL-3

Class: Amino-acid biosynthesis. Proteins placed by automatic annotation (unreviewed entries).

Sub-pathway: L-valine from pyruvate
Step 1 of 4: acetolactate synthase (EC 2.2.1.6). Genes: M529_14305 (T0J3Q1), M529_14315 (T0K4F6)
  2 pyruvate + H(+) = (2S)-2-acetolactate + CO2 [RHEA:25249]
Step 2 of 4: ketol-acid reductoisomerase (NADP(+)) (EC 1.1.1.86); ketol-acid reductoisomerase [NAD(P)(+)] (EC 1.1.1.383). Genes: ilvC (M529_14300, T0J0J0)
  (2R)-2,3-dihydroxy-3-methylbutanoate + NADP(+) = (2S)-2-acetolactate + NADPH + H(+) [RHEA:22068]
  (2R,3R)-2,3-dihydroxy-3-methylpentanoate + NADP(+) = (S)-2-ethyl-2-hydroxy-3-oxobutanoate + NADPH + H(+) [RHEA:13493]
Step 3 of 4: dihydroxy-acid dehydratase (EC 4.2.1.9). Genes: ilvD (M529_20475, T0J0C2)
  (2R)-2,3-dihydroxy-3-methylbutanoate = 3-methyl-2-oxobutanoate + H2O [RHEA:24809]
  (2R,3R)-2,3-dihydroxy-3-methylpentanoate = (S)-3-methyl-2-oxopentanoate + H2O [RHEA:27694]
Step 4 of 4: branched-chain-amino-acid transaminase (EC 2.6.1.42). Genes: M529_16100 (T0K3V6)
  L-isoleucine + 2-oxoglutarate = (S)-3-methyl-2-oxopentanoate + L-glutamate [RHEA:24801]
  L-valine + 2-oxoglutarate = 3-methyl-2-oxobutanoate + L-glutamate [RHEA:24813]
  L-leucine + 2-oxoglutarate = 4-methyl-2-oxopentanoate + L-glutamate [RHEA:18321]
